Target: A6I6M0
Organism: Rattus norvegicus (translated from human by orthology)
Evidence: text mining, prediction, high-throughput screens or automatic expansion of pathway diagrams; not curated as such by hand
Identifier: A6I6M0

Text-mined or predicted regulation:
Transcription factors without a cited paper, each regulates transcription of A6I6M0: A0A8I5ZMQ8, Esr1, Ets1, Fos, Foxa1, Gata3, Hnf4a, Tfap2c [PAZAR, DoRothEA confidence D]; E2f4 [JASPAR, PAZAR, DoRothEA confidence C]